Lipopolysaccharide biosynthesis in Maribacter aurantiacus

Class: Bacterial outer membrane biogenesis. Proteins placed by automatic annotation (unreviewed entries).

Member: 3-deoxy-8-phosphooctulonate synthase (EC 2.5.1.55). Genes: FEK29_05480 (A0A5R8M7P6)
  D-arabinose 5-phosphate + phosphoenolpyruvate + H2O = 3-deoxy-alpha-D-manno-2-octulosonate-8-phosphate + phosphate [RHEA:14053]
